MapMan bin: External stimuli response > multi-stress
Species: Solanum tuberosum
Database: MapMan bin assignment (PLAZA 5.0)
Identifier: 26.12
Parent bin: External stimuli response
Child terms with annotated genes: External stimuli response > multi-stress > regulatory protein (TSPO) (1)

External stimuli response > multi-stress > regulatory protein (TSPO) (1):
LOC102598218
